Acylcarnitine Undeca-2,5-dienoylcarnitine (SMP0123986, PW125442)

Organism: Homo sapiens
Category: Metabolite Pathway / Metabolic

Description:
Undeca-2,5-dienoylcarnitine is an acylcarnitine. The general role of acylcarnitines is to transport acyl-groups, organic acids and fatty acids, from the cytoplasm into the mitochondria so that they can be broken down to produce energy. As part of this process, undeca-2,5-dienoic acid is first transported into the cell via the long-chain fatty acid transport protein 1 (FATP1). Once inside the cell it undergoes a reaction to form an acyl-CoA derivative called undeca-2,5-dienoyl-CoA. This reaction is facilitated by the long-chain fatty-acid CoA ligase 1 protein, which adds a CoA moiety to appropriate acyl groups. Many acyl-CoA groups will then further react with other zwitterionic compounds such as carnitine (to form acylcarnitines) and amino acids (to form acyl amides). The carnitine needed to form acylcarnitines inside the cell is transported into the cell by the organic cation/carnitine transporter 2. In forming an acylcarnitine derivative, undeca-2,5-dienoyl-CoA reacts with L-carnitine to form undeca-2,5-dienoylcarnitine. This reaction is catalyzed by carnitine O-palmitoyltransferase. This enzyme resides in the mitochondrial outer membrane. While this reaction takes place, the undeca-2,5-dienoylcarnitine is moved into the mitochondrial intermembrane space. Following the reaction, the newly synthesized acylcarnitine is transported into the mitochondrial matrix by a mitochondrial carnitine/acylcarnitine carrier protein found in the mitochondrial inner membrane. Once in the matrix, undeca-2,5-dienoylcarnitine can react with the carnitine O-palmitoyltransferase 2 enzyme found in the mitochondrial inner membrane to once again form undeca-2,5-dienoyl-CoA and L-carnitine. Undeca-2,5-dienoyl-CoA then enters into the mitochondrial beta-oxidation pathway to form aceytl-CoA. Acetyl-CoA can go on to enter the TCA cycle, or it can react with L-carnitine to form L-acetylcarnitine in a reaction catalyzed by Carnitine O-acetyltransferase. This reaction can occur in both directions, and L-acetylcarnitine and CoA can react to form acetyl-CoA and L-carnitine in certain circumstances. Finally, acetyl-CoA in the cytosol can be catalyzed by acetyl-CoA carboxylase 1 to form malonyl-CoA, which inhibits the action of carnitine O-palmitoyltransferase 1, thereby preventing undeca-2,5-dienoylcarnitine from forming and thereby preventing it from being transported into the mitochondria.

Reactions among these elements:
1. Malonyl-CoA => Acetyl-CoA + Carbon dioxide; enzyme: Malonyl-CoA decarboxylase, mitochondrial (MLYCD)
2. Acetyl-CoA + L-Carnitine <=> L-Acetylcarnitine + Coenzyme A; enzyme: Carnitine O-acetyltransferase (CRAT)
3. L-Acetylcarnitine + L-Carnitine => Acetyl-CoA + Coenzyme A; enzyme: Carnitine O-acetyltransferase (CRAT)
4. Acetyl-CoA => Malonyl-CoA; enzyme: Acetyl-CoA carboxylase 1 (ACACA)

Proteins:
Carnitine O-palmitoyltransferase 1, liver isoform (CPT1A, P50416); Long-chain fatty acid transport protein 1 (SLC27A1, Q6PCB7); Mitochondrial carnitine/acylcarnitine carrier protein (SLC25A20, O43772); Long-chain-fatty-acid--CoA ligase 1 (ACSL1, P33121); Acetyl-CoA carboxylase 1 (ACACA, Q13085); Malonyl-CoA decarboxylase, mitochondrial (MLYCD, O95822); Carnitine O-palmitoyltransferase 2, mitochondrial (CPT2, P23786); Carnitine O-acetyltransferase (CRAT, P43155); Transporter

Genes in the diagram:
SLC22A5

Compounds and other labels in the diagram:
Acetyl-CoA; Adenosine monophosphate; Adenosine triphosphate; Biotin; Carbon dioxide; Coenzyme A; Fatty Acids; L-Acetylcarnitine; L-Carnitine; Magnesium; Malonyl-CoA; Manganese; Pyrophosphate

References:
PMID 1607358, PMID 8584017, PMID 14702039, PMID 12189492, PMID 7892212